Peptidoglycan biosynthesis - Campylobacter helveticus
KEGG pathway chv00550
Organism: Campylobacter helveticus (Prokaryotes > Bacteria > Campylobacterota > Campylobacter)
Derived from the reference map by orthology, which does not show that the pathway is active here.
Class: Metabolism > Glycan biosynthesis and metabolism

Peptidoglycan is a macromolecule made of long aminosugar strands cross-linked by short peptides. It forms the cell wall in bacteria surrounding the cytoplasmic membrane. The glycan strands are typically comprised of repeating N-acetylglucosamine (GlcNAc) and N-acetylmuramic acid (MurNAc) disaccharides. Each MurNAc is linked to a peptide of three to five amino acid residues. Disaccharide subunits are first assembled on the cytoplasmic side of the bacterial membrane on a polyisoprenoid anchor (lipid I and II). Polymerization of disaccharide subunits by transglycosylases and cross-linking of glycan strands by transpeptidases occur on the other side of the membrane. Bacterial cell wall biosynthesis inhibitors form a major class of antibiotics.

## Reactions
* UDP-N-acetyl-alpha-D-glucosamine => UDP-N-acetyl-3-(1-carboxyvinyl)-D-glucosamine. Phosphoenolpyruvate + UDP-N-acetyl-alpha-D-glucosamine <=> UDP-N-acetyl-3-(1-carboxyvinyl)-D-glucosamine + Orthophosphate (R00660, EC 2.5.1.7). Catalysed by UDP-N-acetylglucosamine 1-carboxyvinyltransferase: murA (CHELV3228_1333).
* UDP-N-acetyl-3-(1-carboxyvinyl)-D-glucosamine => UDP-N-acetylmuramate. UDP-N-acetylmuramate + NAD+ <=> UDP-N-acetyl-3-(1-carboxyvinyl)-D-glucosamine + NADH + H+ (R03191, EC 1.3.1.98). Catalysed by UDP-N-acetylmuramate dehydrogenase: murB (CHELV3228_0089).
* UDP-N-acetylmuramate => UDP-N-acetylmuramoyl-L-alanine. ATP + UDP-N-acetylmuramate + L-Alanine <=> ADP + Orthophosphate + UDP-N-acetylmuramoyl-L-alanine (R03193, EC 6.3.2.8). Catalysed by UDP-N-acetylmuramate--alanine ligase: murC (CHELV3228_0735).
* UDP-N-acetylmuramoyl-L-alanine => UDP-N-acetylmuramoyl-L-alanyl-D-glutamate. ATP + UDP-N-acetylmuramoyl-L-alanine + D-Glutamate <=> ADP + Orthophosphate + UDP-N-acetylmuramoyl-L-alanyl-D-glutamate (R02783, EC 6.3.2.9). Catalysed by UDP-N-acetylmuramoylalanine--D-glutamate ligase: murD (CHELV3228_0538).
* UDP-N-acetylmuramoyl-L-alanyl-gamma-D-glutamyl-L-lysine + D-Alanyl-D-alanine => UDPMurNAc(oyl-L-Ala-D-gamma-Glu-L-Lys-D-Ala-D-Ala). ATP + UDP-N-acetylmuramoyl-L-alanyl-gamma-D-glutamyl-L-lysine + D-Alanyl-D-alanine <=> ADP + Orthophosphate + UDPMurNAc(oyl-L-Ala-D-gamma-Glu-L-Lys-D-Ala-D-Ala) (R04573, EC 6.3.2.10). Catalysed by UDP-N-acetylmuramoyl-tripeptide--D-alanyl-D-alanine ligase: murF (CHELV3228_1459).
* UDPMurNAc(oyl-L-Ala-D-gamma-Glu-L-Lys-D-Ala-D-Ala) + di-trans,poly-cis-Undecaprenyl phosphate => MurAc(oyl-L-Ala-D-gamma-Glu-L-Lys-D-Ala-D-Ala)-diphospho-undecaprenol. UDPMurNAc(oyl-L-Ala-D-gamma-Glu-L-Lys-D-Ala-D-Ala) + di-trans,poly-cis-Undecaprenyl phosphate <=> UMP + MurAc(oyl-L-Ala-D-gamma-Glu-L-Lys-D-Ala-D-Ala)-diphospho-undecaprenol (R05629, EC 2.7.8.13). Catalysed by phospho-N-acetylmuramoyl-pentapeptide-transferase: mraY (CHELV3228_1240).
* MurAc(oyl-L-Ala-D-gamma-Glu-L-Lys-D-Ala-D-Ala)-diphospho-undecaprenol => Undecaprenyl-diphospho-N-acetylmuramoyl-(N-acetylglucosamine)-L-alanyl-gamma-D-glutamyl-L-lysyl-D-alanyl-D-alanine. MurAc(oyl-L-Ala-D-gamma-Glu-L-Lys-D-Ala-D-Ala)-diphospho-undecaprenol + UDP-N-acetyl-alpha-D-glucosamine <=> Undecaprenyl-diphospho-N-acetylmuramoyl-(N-acetylglucosamine)-L-alanyl-gamma-D-glutamyl-L-lysyl-D-alanyl-D-alanine + UDP (R05662, EC 2.4.1.227). Catalysed by UDP-N-acetylglucosamine--N-acetylmuramyl-(pentapeptide) pyrophosphoryl-undecaprenol N-acetylglucosamine transferase: murG (CHELV3228_1438).
* UDP-N-acetylmuramoyl-L-alanyl-D-glutamate => UDP-N-acetylmuramoyl-L-alanyl-gamma-D-glutamyl-meso-2,6-diaminopimelate. ATP + UDP-N-acetylmuramoyl-L-alanyl-D-glutamate + meso-2,6-Diaminoheptanedioate <=> ADP + Orthophosphate + UDP-N-acetylmuramoyl-L-alanyl-gamma-D-glutamyl-meso-2,6-diaminopimelate (R02788, EC 6.3.2.13). Catalysed by UDP-N-acetylmuramoyl-L-alanyl-D-glutamate--2,6-diaminopimelate ligase: murE (CHELV3228_0282).
* UDP-N-acetylmuramoyl-L-alanyl-gamma-D-glutamyl-meso-2,6-diaminopimelate + D-Alanyl-D-alanine => UDP-N-acetylmuramoyl-L-alanyl-D-glutamyl-6-carboxy-L-lysyl-D-alanyl-D-alanine. ATP + UDP-N-acetylmuramoyl-L-alanyl-gamma-D-glutamyl-meso-2,6-diaminopimelate + D-Alanyl-D-alanine <=> ADP + Orthophosphate + UDP-N-acetylmuramoyl-L-alanyl-D-glutamyl-6-carboxy-L-lysyl-D-alanyl-D-alanine (R04617, EC 6.3.2.10). Catalysed by UDP-N-acetylmuramoyl-tripeptide--D-alanyl-D-alanine ligase: murF.
* UDP-N-acetylmuramoyl-L-alanyl-D-glutamyl-6-carboxy-L-lysyl-D-alanyl-D-alanine + di-trans,poly-cis-Undecaprenyl phosphate => Undecaprenyl-diphospho-N-acetylmuramoyl-L-alanyl-D-glutamyl-meso-2,6-diaminopimeloyl-D-alanyl-D-alanine. UDP-N-acetylmuramoyl-L-alanyl-D-glutamyl-6-carboxy-L-lysyl-D-alanyl-D-alanine + di-trans,poly-cis-Undecaprenyl phosphate <=> UMP + Undecaprenyl-diphospho-N-acetylmuramoyl-L-alanyl-D-glutamyl-meso-2,6-diaminopimeloyl-D-alanyl-D-alanine (R05630, EC 2.7.8.13). Catalysed by phospho-N-acetylmuramoyl-pentapeptide-transferase: mraY.
* Undecaprenyl-diphospho-N-acetylmuramoyl-L-alanyl-D-glutamyl-meso-2,6-diaminopimeloyl-D-alanyl-D-alanine => Undecaprenyl-diphospho-N-acetylmuramoyl-(N-acetylglucosamine)-L-alanyl-D-glutamyl-meso-2,6-diaminopimeloyl-D-alanyl-D-alanine. Undecaprenyl-diphospho-N-acetylmuramoyl-L-alanyl-D-glutamyl-meso-2,6-diaminopimeloyl-D-alanyl-D-alanine + UDP-N-acetyl-alpha-D-glucosamine <=> Undecaprenyl-diphospho-N-acetylmuramoyl-(N-acetylglucosamine)-L-alanyl-D-glutamyl-meso-2,6-diaminopimeloyl-D-alanyl-D-alanine + UDP (R05032, EC 2.4.1.227). Catalysed by UDP-N-acetylglucosamine--N-acetylmuramyl-(pentapeptide) pyrophosphoryl-undecaprenol N-acetylglucosamine transferase: murG.
* UDP-N-acetyl-3-(1-carboxyvinyl)-D-glucosamine => UDP-N-acetylmuramate. UDP-N-acetylmuramate + NADP+ <=> UDP-N-acetyl-3-(1-carboxyvinyl)-D-glucosamine + NADPH + H+ (R03192, EC 1.3.1.98). Catalysed by UDP-N-acetylmuramate dehydrogenase: murB.
* D-Alanine <=> D-Alanyl-D-alanine. ATP + 2 D-Alanine <=> ADP + Orthophosphate + D-Alanyl-D-alanine (R01150, EC 6.3.2.4). Catalysed by D-alanine-D-alanine ligase: ddlA (CHELV3228_1456).
* trans,trans-Farnesyl diphosphate => di-trans,poly-cis-Undecaprenyl diphosphate. trans,trans-Farnesyl diphosphate + 8 Isopentenyl diphosphate <=> di-trans,poly-cis-Undecaprenyl diphosphate + 8 Diphosphate (R06447, EC 2.5.1.31). Catalysed by undecaprenyl diphosphate synthase: ispU (CHELV3228_0939).
* di-trans,poly-cis-Undecaprenyl diphosphate => di-trans,poly-cis-Undecaprenyl phosphate. di-trans,poly-cis-Undecaprenyl diphosphate + H2O <=> di-trans,poly-cis-Undecaprenyl phosphate + Orthophosphate (R05627, EC 3.6.1.27). Catalysed by undecaprenyl-diphosphatase: bacA (CHELV3228_0025).

## Other genes on the map
* pbpA (CHELV3228_0413): penicillin-binding protein 1A [K05366; EC 2.4.99.28, 3.4.16.4]
* pbpB (CHELV3228_0011): penicillin-binding protein 1C [K05367; EC 2.4.99.28]
* mrdA (CHELV3228_0956): penicillin-binding protein 2 [K05515; EC 3.4.16.4]
* ftsI (CHELV3228_0867): cell division protein FtsI / penicillin-binding protein [K03587; EC 3.4.16.4]
